Organism: Yersinia pestis CO92
Source: YPES214092Cyc 21.5 (computationally predicted pathway/genome database)

Reaction steps:
1. ammonium + L-glutamate + ATP => H+ + L-glutamine + ADP + phosphate (EC 6.3.1.2)
   enzyme: glutamine synthetase, encoded by glnA (YPO0024)

Genes (1): glnA

Pathway name: glutamine biosynthesis I

Identifier: GLNSYN-PWY
Synonyms: glutamine - glutamate pathway
Pathway class: L-glutamine Biosynthesis; Ammonia Assimilation
Part of: ammonia assimilation cycle III
Linked pathways: L-glutamate -> L-glutamate Biosynthesis
Evidence: computational
